Organism: Tangfeifania diversioriginum. Proteins placed by automatic annotation (unreviewed entries).

Sub-pathway: L-lactaldehyde and glycerone phosphate from L-fucose
Step 1 of 3: L-fucose isomerase (EC 5.3.1.25). Genes: fucI (SAMN05444280_11541, A0A1M6I108)
  L-fucose = L-fuculose [RHEA:17233]

Pathway: L-fucose degradation (carbohydrate degradation) in Tangfeifania diversioriginum.
